One CAZy family.
Activities in Family: Raffinose oxidase (EC 1.1.3.-); Alcohol oxidase (EC 1.1.3.13); 5-(hydroxymethyl)furfural oxidase (EC 1.1.3.47); Aryl alcohol oxidase (EC 1.1.3.7); Galactose oxidase (EC 1.1.3.9); D-glyceraldehyde oxidase (EC 1.2.3.-); Glyoxal oxidase (EC 1.2.3.15);

Characterized enzymes:
[rhamnogalacturonan type-I] galactose oxidase (RUBY; AT1G19900), EC 1.1.3.9 - Arabidopsis thaliana; GenBank NP_173419.1; UniProt Q93Z02, A0A178W9J5
alcohol oxidase (CglAlcOx; CGGC5_13025) (CglAlcOx), EC 1.1.3.13 - Colletotrichum fructicola Nara gc5; GenBank ELA25906.1; UniProt L2FIQ2
alcohol oxidase (CgrAlcOX; GLRG_05590), EC 1.1.3.13 - Colletotrichum graminicola M1.001; GenBank EFQ30446.1; UniProt E3QHV8; PDB 5C86, 5C92
D-glyceraldehyde oxidase (CgrAldOx; GLRG_01348), EC 1.2.3.- - Colletotrichum graminicola M1.001; GenBank EFQ26204.1
raffinose oxidase (CgRaOx; GLRG_11847); also active on melibiose, EC 1.1.3.- - Colletotrichum graminicola M1.001; GenBank EFQ36699.1; UniProt E3R0R1
aryl alcohol oxidase / 5-(hydroxymethyl)furfural oxidase (AAO; CgrAAO; GLRG_02805), EC 1.1.3.7, 1.1.3.47 - Colletotrichum graminicola M1.001; GenBank EFQ27661.1; UniProt E3Q9X3; PDB 6RYV, 6RYW, 6RYX, 6STX
alcohol oxidase (ChAlcOX; CH63R_11962), EC 1.1.3.13 - Colletotrichum higginsianum IMI 349063; GenBank OBR05259.1; UniProt H1W3M0
galactose oxidase (GaoA;GaO), EC 1.1.3.9 - Fusarium graminearum; GenBank AAO95371.1; UniProt P0CS93, Q01745; PDB 1GOF, 1GOG, 1GOH, 1K3I, 1T2X, 2EIB, 2EIC, 2EID, 2EIE, 2JKX, 2VZ1, 2VZ3, 2WQ8, 6XLR, 6XLS, 6XLT, 8TX5, 8TX6
D-glyceraldehyde oxidase (FgrGalOx), EC 1.2.3.- - Fusarium graminearum PH-1; GenBank CEF86606.1; PDB 9N3U
galactose 6-oxidase (GalOx; GaoA; FgrGalOx), EC 1.1.3.9 - Fusarium oxysporum G12; GenBank AHA90705.1; UniProt V5NQ89
galactose oxidase (GaoA), EC 1.1.3.9 - Fusarium sambucinum MA1886; GenBank AIR07394.1; UniProt A0A089QAB6
galactose oxidase (GaoB), EC 1.1.3.9 - Fusarium subglutinans UnB 379; GenBank ADG08187.1; UniProt E7CHE7
galactose oxidase (GaoB), EC 1.1.3.9 - Fusarium verticillioides CML 767; GenBank ADG08188.1; UniProt E7CHE8
glyoxal oxidase 1 (Glo1;GLOX), EC 1.2.3.15 - Mycosarcoma maydis 521; GenBank CAD79488.1; UniProt Q7Z868
glyoxal oxidase (GLOX;Glx1;Glx2), EC 1.2.3.15 - Phanerochaete chrysosporium BKM-F-1767; GenBank AAA87594.1; UniProt Q01772
alcohol oxidase (PoAlcOX; MGG_10878), EC 1.1.3.13 - Pyricularia oryzae 70-15; GenBank XP_003719369.1; UniProt G4NG45
glyoxal oxidase 1 (Glox1; PciGLOX1), EC 1.2.3.15 - Trametes cinnabarina; GenBank ANJ20632.1; UniProt A0A191VY32
glyoxal oxidase 2 (Glox2; PciGLOX2), EC 1.2.3.15 - Trametes cinnabarina; GenBank ANJ20633.1; UniProt A0A060SYB0
glyoxal oxidase 3 (Glox3; PciGLOX3), EC 1.2.3.15 - Trametes cinnabarina; GenBank QCC62349.1; UniProt A0A060SXH6

The entry described above is Auxiliary Activity family AA5.